Acetyl-CoA biosynthesis in Clytia hemisphaerica

Class: Metabolic intermediate biosynthesis. Proteins placed by automatic annotation (unreviewed entries).

Sub-pathway: acetyl-CoA from acetate
Step 1 of 2: acetate kinase (EC 2.7.2.1). Genes: CLYHEMG009124 (A0A7M5WS78)
  acetate + ATP = acetyl phosphate + ADP [RHEA:11352]
